Gluconeogenesis in Candidatus Moduliflexus flocculans

Class: Carbohydrate biosynthesis. Proteins placed by automatic annotation (unreviewed entries).

Member: glucose-6-phosphate isomerase (EC 5.3.1.9). Genes: pgi (U14_06042, A0A081BTM3)
  alpha-D-glucose 6-phosphate = beta-D-fructose 6-phosphate [RHEA:11816]
Member: triose-phosphate isomerase (EC 5.3.1.1). Genes: tpiA (U14_03921, A0A0S6W3H1)
  D-glyceraldehyde 3-phosphate = dihydroxyacetone phosphate [RHEA:18585]
